A KEGG organism pathway
Organism: Cellulomonas wangsupingiae (Prokaryotes > Bacteria > Actinomycetota > Cellulomonas)
Projected from a reference pathway through KEGG orthologs, so not all of it need apply to this organism.

[Genes]
NP075_10925: DEDD exonuclease domain-containing protein [K02342; EC 2.7.7.7]
dnaE (NP075_08210): DNA polymerase III subunit alpha [K02337; EC 2.7.7.7]
NP075_16655: DNA polymerase III subunit gamma and tau [K02343; EC 2.7.7.7]
NP075_02965: DNA polymerase III subunit delta' [K02341; EC 2.7.7.7]
holA (NP075_11715): DNA polymerase III subunit delta [K02340; EC 2.7.7.7]
dnaN (NP075_00010): DNA polymerase III subunit beta [K02338; EC 2.7.7.7]
dnaB (NP075_18835): replicative DNA helicase [K02314; EC 5.6.2.3]
dnaG (NP075_11415): DNA primase [K02316; EC 2.7.7.101]
NP075_06825: single-stranded DNA-binding protein [K03111]
NP075_18870: single-stranded DNA-binding protein [K03111]
rnhA (NP075_05995): ribonuclease HI [K03469; EC 3.1.26.4]
NP075_07565: ribonuclease HII [K03470; EC 3.1.26.4]
polA (NP075_10300): DNA polymerase I [K02335; EC 2.7.7.7]
ligA (NP075_05720): NAD-dependent DNA ligase LigA [K01972; EC 6.5.1.2]

The pathway described above: DNA replication - Cellulomonas wangsupingiae
KEGG pathway cwn03030
Class: Genetic Information Processing > Replication and repair
